Tricarboxylic acid cycle in Microbacterium caowuchunii

Class: Carbohydrate metabolism. Proteins placed by automatic annotation (unreviewed entries).

Sub-pathway: succinyl-CoA from 2-oxoglutarate (dehydrogenase route)
Step 1 of 1: dihydrolipoyllysine-residue succinyltransferase (EC 2.3.1.61); oxoglutarate dehydrogenase (succinyl-transferring) (EC 1.2.4.2). Genes: F6B40_15510 (A0A5N0T574)
  N(6)-[(R)-dihydrolipoyl]-L-lysyl-[protein] + succinyl-CoA = N(6)-[(R)-S(8)-succinyldihydrolipoyl]-L-lysyl-[protein] + CoA [RHEA:15213]
  N(6)-[(R)-lipoyl]-L-lysyl-[protein] + 2-oxoglutarate + H(+) = N(6)-[(R)-S(8)-succinyldihydrolipoyl]-L-lysyl-[protein] + CO2 [RHEA:12188]

Sub-pathway: succinate from succinyl-CoA (ligase route)
Step 1 of 1: succinate--CoA ligase (ADP-forming) (EC 6.2.1.5); succinate--CoA ligase (GDP-forming) (EC 6.2.1.4). Genes: sucD (F6B40_02790, A0A5N0TJW8), sucC (F6B40_02795, A0A5N0TNI7)
  succinate + ATP + CoA = succinyl-CoA + ADP + phosphate [RHEA:17661]
  GTP + succinate + CoA = succinyl-CoA + GDP + phosphate [RHEA:22120]

Sub-pathway: fumarate from succinate (eukaryal route)
Step 1 of 1: succinate dehydrogenase (EC 1.3.5.1). Genes: F6B40_02485 (A0A5N0TK13)
  a quinone + succinate = fumarate + a quinol [RHEA:40523]

Sub-pathway: (S)-malate from fumarate
Step 1 of 1: fumarate hydratase (EC 4.2.1.2). Genes: fumC (F6B40_13345, A0A5N0T6E5)
  (S)-malate = fumarate + H2O [RHEA:12460]

Sub-pathway: oxaloacetate from (S)-malate (quinone route)
Step 1 of 1: malate dehydrogenase (quinone) (EC 1.1.5.4). Genes: mqo (F6B40_12850, A0A5N0TD06)
  (S)-malate + a quinone = a quinol + oxaloacetate [RHEA:46012]

Sub-pathway: isocitrate from oxaloacetate
Step 1 of 2: citrate synthase (unknown stereospecificity) (EC 2.3.3.16); citrate (Si)-synthase (EC 2.3.3.1). Genes: F6B40_10925 (A0A5N0TB25), F6B40_03475 (A0A5N0TK14)
  oxaloacetate + acetyl-CoA + H2O = citrate + CoA + H(+) [RHEA:16845]
Step 2 of 2: aconitate hydratase (EC 4.2.1.3). Genes: F6B40_00435 (A0A5N0TN38)
  citrate = D-threo-isocitrate [RHEA:10336]
